Pathway: Glyoxylate and dicarboxylate metabolism - Bartonella quintana RM-11
KEGG pathway bqr00630
Organism: Bartonella quintana RM-11 (Prokaryotes > Bacteria > Alphaproteobacteria > Bartonella)
Projected from a reference pathway through KEGG orthologs, so not all of it need apply to this organism.
Class: Metabolism > Carbohydrate metabolism

## Glyoxylate cycle (module M00012, partly present)
Step 1: Acetyl-CoA + Oxaloacetate <=> Citrate. Citrate + CoA <=> Acetyl-CoA + H2O + Oxaloacetate (R00351, EC 2.3.3.1). Catalysed by citrate synthase: RM11_0648.
Step 2: Citrate <=> cis-Aconitate. Citrate <=> cis-Aconitate + H2O (R01325, EC 4.2.1.3). Catalysed by aconitate hydratase: RM11_0102.
Step 3: cis-Aconitate <=> Isocitrate. Isocitrate <=> cis-Aconitate + H2O (R01900, EC 4.2.1.3). Catalysed by aconitate hydratase: RM11_0102.
Step 4: Isocitrate => Glyoxylate. Reaction R00479. No gene is listed for this step.
Step 5: Acetyl-CoA + Glyoxylate => (S)-Malate. Reaction R00472 or R00473 then R10612. No gene is listed for this step.
Step 6: (S)-Malate <=> Oxaloacetate. (S)-Malate + NAD+ <=> Oxaloacetate + NADH + H+ (R00342, EC 1.1.1.37). Catalysed by malate dehydrogenase: RM11_1240.

## Further reactions
* Glycine => L-Serine. 5,10-Methylenetetrahydrofolate + Glycine + H2O <=> Tetrahydrofolate + L-Serine (R00945, EC 2.1.2.1). Catalysed by glycine hydroxymethyltransferase: RM11_0518.
* Glycine => Ammonia. Glycine + Tetrahydrofolate + NAD+ <=> 5,10-Methylenetetrahydrofolate + Ammonia + CO2 + NADH + H+ (R01221, EC 1.4.1.27). Catalysed by glycine cleavage system P protein (glycine dehydrogenase): RM11_0947; dihydrolipoyl dehydrogenase: RM11_0478, RM11_1235; glycine cleavage system T protein (aminomethyltransferase): RM11_0949; glycine cleavage system H protein: RM11_0948.
* L-Glutamate => L-Glutamine. ATP + L-Glutamate + Ammonia <=> ADP + Orthophosphate + L-Glutamine (R00253, EC 6.3.1.2). Catalysed by glutamine synthetase: RM11_0270, RM11_0751.
* Acetate => Acetyl-CoA. ATP + Acetate + CoA <=> AMP + Diphosphate + Acetyl-CoA (R00235, EC 6.2.1.1). Catalysed by acetyl-CoA synthetase: RM11_1134.
* 4-Hydroxy-2-oxoglutarate <=> Pyruvate + Glyoxylate (R00470, EC 4.1.3.42). Catalysed by 2-dehydro-3-deoxyphosphogluconate aldolase / (4S)-4-hydroxy-2-oxoglutarate aldolase: RM11_0944.

## Modules complete in this genome
* Glycine cleavage system (M00621)
